A KEGG organism pathway
Organism: Trichinella spiralis (Eukaryotes > Animals > other Ecdysozoa > Nematodes)
Projected from a reference pathway through KEGG orthologs, so not all of it need apply to this organism.

[Reactions]
  (1R,2S)-Naphthalene 1,2-oxide => (1R)-Hydroxy-(2R)-glutathionyl-1,2-dihydronaphthalene. (1R,2S)-Naphthalene 1,2-oxide + Glutathione <=> (1R)-Hydroxy-(2R)-glutathionyl-1,2-dihydronaphthalene (R07002, EC 2.5.1.18). Catalysed by glutathione S-transferase P: Tsp_05430.
  (1R,2S)-Naphthalene 1,2-oxide => 1,2-Dihydronaphthalene-1,2-diol. (1R,2S)-Naphthalene 1,2-oxide + H2O <=> 1,2-Dihydronaphthalene-1,2-diol (R07013, EC 3.3.2.9). Catalysed by microsomal epoxide hydrolase: Tsp_04403.
  (1S,2R)-Naphthalene 1,2-oxide => (1R)-Glutathionyl-(2R)-hydroxy-1,2-dihydronaphthalene. (1S,2R)-Naphthalene 1,2-oxide + Glutathione <=> (1R)-Glutathionyl-(2R)-hydroxy-1,2-dihydronaphthalene (R07003, EC 2.5.1.18). Catalysed by glutathione S-transferase P: Tsp_05430.
  (1S,2R)-Naphthalene 1,2-oxide => (1S)-Hydroxy-(2S)-glutathionyl-1,2-dihydronaphthalene. (1S,2R)-Naphthalene 1,2-oxide + Glutathione <=> (1S)-Hydroxy-(2S)-glutathionyl-1,2-dihydronaphthalene (R07004, EC 2.5.1.18). Catalysed by glutathione S-transferase P: Tsp_05430.
  (1S,2R)-Naphthalene 1,2-oxide => 1,2-Dihydronaphthalene-1,2-diol. (1S,2R)-Naphthalene 1,2-oxide + H2O <=> 1,2-Dihydronaphthalene-1,2-diol (R07014, EC 3.3.2.9). Catalysed by microsomal epoxide hydrolase: Tsp_04403.
  1-Nitronaphthalene-7,8-oxide => 1-Nitro-7-hydroxy-8-glutathionyl-7,8-dihydronaphthalene. 1-Nitronaphthalene-7,8-oxide + Glutathione <=> 1-Nitro-7-hydroxy-8-glutathionyl-7,8-dihydronaphthalene (R07023, EC 2.5.1.18). Catalysed by glutathione S-transferase P: Tsp_05430.
  1-Nitronaphthalene-7,8-oxide => 1-Nitro-7-glutathionyl-8-hydroxy-7,8-dihydronaphthalene. 1-Nitronaphthalene-7,8-oxide + Glutathione <=> 1-Nitro-7-glutathionyl-8-hydroxy-7,8-dihydronaphthalene (R07024, EC 2.5.1.18). Catalysed by glutathione S-transferase P: Tsp_05430.
  1-Nitronaphthalene-5,6-oxide => 1-Nitro-5-hydroxy-6-glutathionyl-5,6-dihydronaphthalene. 1-Nitronaphthalene-5,6-oxide + Glutathione <=> 1-Nitro-5-hydroxy-6-glutathionyl-5,6-dihydronaphthalene (R07025, EC 2.5.1.18). Catalysed by glutathione S-transferase P: Tsp_05430.
  1-Nitronaphthalene-5,6-oxide => 1-Nitro-5-glutathionyl-6-hydroxy-5,6-dihydronaphthalene. 1-Nitronaphthalene-5,6-oxide + Glutathione <=> 1-Nitro-5-glutathionyl-6-hydroxy-5,6-dihydronaphthalene (R07026, EC 2.5.1.18). Catalysed by glutathione S-transferase P: Tsp_05430.
  1-Nitronaphthalene-5,6-oxide => 1-Nitro-5,6-dihydroxy-dihydronaphthalene. 1-Nitronaphthalene-5,6-oxide + H2O <=> 1-Nitro-5,6-dihydroxy-dihydronaphthalene (R07027, EC 3.3.2.9). Catalysed by microsomal epoxide hydrolase: Tsp_04403.
  Bromobenzene-3,4-oxide => 3,4-Dihydro-3-hydroxy-4-S-glutathionyl bromobenzene. Bromobenzene-3,4-oxide + Glutathione <=> 3,4-Dihydro-3-hydroxy-4-S-glutathionyl bromobenzene (R07069, EC 2.5.1.18). Catalysed by glutathione S-transferase P: Tsp_05430.
  Bromobenzene-3,4-oxide => Bromobenzene-3,4-dihydrodiol. Bromobenzene-3,4-oxide + H2O <=> Bromobenzene-3,4-dihydrodiol (R07071, EC 3.3.2.9). Catalysed by microsomal epoxide hydrolase: Tsp_04403.
  Bromobenzene-2,3-oxide => 2,3-Dihydro-2-S-glutathionyl-3-hydroxy bromobenzene. Bromobenzene-2,3-oxide + Glutathione <=> 2,3-Dihydro-2-S-glutathionyl-3-hydroxy bromobenzene (R07070, EC 2.5.1.18). Catalysed by glutathione S-transferase P: Tsp_05430.
  Bromobenzene-2,3-oxide => Bromobenzene-2,3-dihydrodiol. Bromobenzene-2,3-oxide + H2O <=> Bromobenzene-2,3-dihydrodiol (R07072, EC 3.3.2.9). Catalysed by microsomal epoxide hydrolase: Tsp_04403.
  Benzo[a]pyrene-7,8-oxide => Benzo[a]pyrene-7,8-dihydrodiol. Benzo[a]pyrene-7,8-oxide + H2O <=> Benzo[a]pyrene-7,8-dihydrodiol (R07082, EC 3.3.2.9). Catalysed by microsomal epoxide hydrolase: Tsp_04403.
  Benzo[a]pyrene-7,8-dihydrodiol => 7,8-Dihydro-7-hydroxy-8-S-glutathionyl-benzo[a]pyrene. Benzo[a]pyrene-7,8-dihydrodiol + Glutathione <=> 7,8-Dihydro-7-hydroxy-8-S-glutathionyl-benzo[a]pyrene + H2O (R07084, EC 2.5.1.18). Catalysed by glutathione S-transferase P: Tsp_05430.
  Benzo[a]pyrene-4,5-oxide => 4,5-Dihydro-4-hydroxy-5-S-glutathionyl-benzo[a]pyrene. Benzo[a]pyrene-4,5-oxide + Glutathione <=> 4,5-Dihydro-4-hydroxy-5-S-glutathionyl-benzo[a]pyrene (R07083, EC 2.5.1.18). Catalysed by glutathione S-transferase P: Tsp_05430.
  2,2-Dichloroacetaldehyde => S-(2,2-Dichloro-1-hydroxy)ethyl glutathione. 2,2-Dichloroacetaldehyde + Glutathione <=> S-(2,2-Dichloro-1-hydroxy)ethyl glutathione (R07091, EC 2.5.1.18). Catalysed by glutathione S-transferase P: Tsp_05430.
  1,1-Dichloroethylene epoxide => 2-(S-Glutathionyl)acetyl chloride. 1,1-Dichloroethylene epoxide + Glutathione <=> 2-(S-Glutathionyl)acetyl chloride + Hydrochloric acid (R07092, EC 2.5.1.18). Catalysed by glutathione S-transferase P: Tsp_05430.
  2-(S-Glutathionyl)acetyl chloride => 2-(S-Glutathionyl)acetyl glutathione. 2-(S-Glutathionyl)acetyl chloride + Glutathione <=> 2-(S-Glutathionyl)acetyl glutathione + Hydrochloric acid (R07094, EC 2.5.1.18). Catalysed by glutathione S-transferase P: Tsp_05430.
  Chloroacetyl chloride => S-(2-Chloroacetyl)glutathione. Chloroacetyl chloride + Glutathione <=> S-(2-Chloroacetyl)glutathione + Hydrochloric acid (R07093, EC 2.5.1.18). Catalysed by glutathione S-transferase P: Tsp_05430.
  Chloral hydrate => Trichloroethanol. Chloral hydrate + NADH + H+ <=> Trichloroethanol + NAD+ + H2O (R07105, EC 1.1.1.1). Catalysed by S-(hydroxymethyl)glutathione dehydrogenase / alcohol dehydrogenase: Tsp_06800, Tsp_06801.
  Trichloroethanol <=> Trichloroethanol glucuronide. Trichloroethanol + UDP-glucuronate <=> Trichloroethanol glucuronide + UDP (R07106, EC 2.4.1.17). Catalysed by glucuronosyltransferase: Tsp_08871, Tsp_01114, Tsp_01375.
  Trichloroethene => S-(1,2-Dichlorovinyl)glutathione. Trichloroethene + Glutathione <=> S-(1,2-Dichlorovinyl)glutathione + Hydrochloric acid (R07100, EC 2.5.1.18). Catalysed by glutathione S-transferase P: Tsp_05430.
  2-Bromoacetaldehyde => S-(Formylmethyl)glutathione. 2-Bromoacetaldehyde + Glutathione <=> S-(Formylmethyl)glutathione + Hydrobromic acid (R07116, EC 2.5.1.18). Catalysed by glutathione S-transferase P: Tsp_05430.
  1,2-Dibromoethane => Glutathione episulfonium ion. 1,2-Dibromoethane + Glutathione + H+ <=> Glutathione episulfonium ion + 2 Hydrobromic acid (R07113, EC 2.5.1.18). Catalysed by glutathione S-transferase P: Tsp_05430.
  Aflatoxin B1-exo-8,9-epoxide => Aflatoxin B1exo-8,9-epoxide-GSH. Aflatoxin B1-exo-8,9-epoxide + Glutathione <=> Aflatoxin B1exo-8,9-epoxide-GSH (R09409, EC 2.5.1.18). Catalysed by glutathione S-transferase P: Tsp_05430.
  Aflatoxin B1-exo-8,9-epoxide => Aflatoxin B1 diol. Aflatoxin B1-exo-8,9-epoxide + H2O <=> Aflatoxin B1 diol (R09410, EC 3.3.2.9). Catalysed by microsomal epoxide hydrolase: Tsp_04403.
  1a,11b-Dihydro-4,9-dimethylbenz[a]anthra[3,4-b]oxirene => trans-3,4-Dihydro-3,4-dihydroxy-7,12-dimethylbenz[a]anthracene. 1a,11b-Dihydro-4,9-dimethylbenz[a]anthra[3,4-b]oxirene + H2O <=> trans-3,4-Dihydro-3,4-dihydroxy-7,12-dimethylbenz[a]anthracene (R09417, EC 3.3.2.9). Catalysed by microsomal epoxide hydrolase: Tsp_04403.
  Links 4-(Methylnitrosamino)-1-(3-pyridyl)-1-butanol and 4-(Methylnitrosamino)-1-(3-pyridyl)-1-butanol glucuronide. 4-(Methylnitrosamino)-1-(3-pyridyl)-1-butanol + UDP-glucuronate <=> 4-(Methylnitrosamino)-1-(3-pyridyl)-1-butanol glucuronide + UDP (R09426, EC 2.4.1.17). Catalysed by glucuronosyltransferase: Tsp_08871, Tsp_01114, Tsp_01375.
  Links 4-(Methylnitrosamino)-1-(3-pyridyl)-1-butanol and NNAL-N-glucuronide. 4-(Methylnitrosamino)-1-(3-pyridyl)-1-butanol + UDP-glucuronate <=> NNAL-N-glucuronide + UDP (R09427, EC 2.4.1.17). Catalysed by glucuronosyltransferase: Tsp_08871, Tsp_01114, Tsp_01375.
  7,12-Dimethylbenz[a]anthracene 5,6-oxide => trans-5,6-Dihydro-5,6-dihydroxy-7,12-dimethylbenz[a]anthracene. 7,12-Dimethylbenz[a]anthracene 5,6-oxide + H2O <=> trans-5,6-Dihydro-5,6-dihydroxy-7,12-dimethylbenz[a]anthracene (R09443, EC 3.3.2.9). Catalysed by microsomal epoxide hydrolase: Tsp_04403.

Name of this pathway: Metabolism of xenobiotics by cytochrome P450 - Trichinella spiralis
KEGG pathway tsp00980
Class: Metabolism > Xenobiotics biodegradation and metabolism
